Organism: Polycladomyces abyssicola JIR-001, genome GCF_018326425.1 (Bacilli); 5 of 8 orthologous groups of one pathway present.

- MET3, Sulfate adenylyltransferase small subunit (COG2046; EC 2.7.7.4): KI215_RS12685 (WP_212773084.1, 390 aa)
  sulfate + ATP + H(+) = adenosine 5'-phosphosulfate + diphosphate
- CysH, Phosphoadenylyl sulfate (PAPS) reductase (COG0175; EC 1.8.4.8): KI215_RS12695 (WP_212773086.1, 240 aa)
  [thioredoxin]-disulfide + sulfite + adenosine 3',5'-bisphosphate + 2 H(+) = [thioredoxin]-dithiol + 3'-phosphoadenylyl sulfate
- CysI, Sulfite reductase beta subunit (hemoprotein) (COG0155; EC 1.8.1.2): KI215_RS01640 (WP_212773883.1, 541 aa), KI215_RS12705 (WP_212773088.1, 543 aa)
  hydrogen sulfide + 3 NADP(+) + 3 H2O = sulfite + 3 NADPH + 4 H(+)
- CysE, Serine acetyltransferase (COG1045; EC 2.3.1.30): KI215_RS00805 (WP_212773769.1, 240 aa)
  L-serine + acetyl-CoA = O-acetyl-L-serine + CoA
- CysK, Cysteine synthase (COG0031; EC 2.5.1.47): KI215_RS00490 (WP_205496745.1, 308 aa), KI215_RS02700 (WP_275956737.1, 329 aa), KI215_RS03560 (WP_212774208.1, 308 aa), KI215_RS10160 (WP_212775159.1, 314 aa)
  O-acetyl-L-serine + hydrogen sulfide = L-cysteine + acetate
Not found in this genome: CysN (COG2895), CysC (COG0529), CysJ (COG0369)

Pathway or system: Cysteine biosynthesis.
